Organism: Lentilactobacillus farraginis DSM 18382 = JCM 14108. Proteins placed by automatic annotation (unreviewed entries).

Member: ethanolamine ammonia-lyase (EC 4.3.1.7). Genes: eutC (FD41_GL000528, X0PBY7), eutB (FD41_GL000527, X0PC73)
  ethanolamine = acetaldehyde + NH4(+) [RHEA:15313]

Pathway: ethanolamine degradation (amine and polyamine degradation) in Lentilactobacillus farraginis DSM 18382 = JCM 14108.
